AGORA2 Citrobacter amalonaticus FDAARGOS 166: Others
Organism: Citrobacter amalonaticus FDAARGOS 166
5 reactions and 6 genes.

1. Carnityl-CoA dehydratse (CRNCDH), EC 4.2.1.149
   L-Carnitinyl-CoA ⇌ crotonobetainyl-CoA + H2O  (cytosol)
   Genes: Citrobacter_amalonaticus_FDAARGOS_166__.RAST.CDS.2663

2. 2,3-dihydroxybenzoate adenylate synthase (DHBS), EC 2.7.7.58
   2,3-Dihydroxybenzoate + ATP + H+ → (2,3-Dihydroxybenzoyl)adenylate + Diphosphate  (cytosol)
   Genes: Citrobacter_amalonaticus_FDAARGOS_166__.RAST.CDS.3136

3. NADPH protein-disulfide oxidoreductase (PRODTHLOX)
   NADP+ + Protein dithiol ⇌ H+ + NADPH + Protein disulfide  (cytosol)
   Genes: Citrobacter_amalonaticus_FDAARGOS_166__.RAST.CDS.1262

4. Tricarballylate oxidase (TCBO)
   Ubiquinone-8 + Tricarballylate → cis-Aconitate + Ubiquinol-8  (cytosol)
   Genes: Citrobacter_amalonaticus_FDAARGOS_166__.RAST.CDS.3211 and Citrobacter_amalonaticus_FDAARGOS_166__.RAST.CDS.3212

5. Peptide-methionine thioredoxin-disulfide S-oxidoreductase (TRDOXOX)
   H2O + Peptide-L-methionine + Oxidized thioredoxin ⇌ Peptide-L-methionine (R)-S-oxide + Reduced thioredoxin  (cytosol)
   Genes: Citrobacter_amalonaticus_FDAARGOS_166__.RAST.CDS.3718

Genes: Citrobacter_amalonaticus_FDAARGOS_166__.RAST.CDS.2663, Citrobacter_amalonaticus_FDAARGOS_166__.RAST.CDS.3136, Citrobacter_amalonaticus_FDAARGOS_166__.RAST.CDS.1262, Citrobacter_amalonaticus_FDAARGOS_166__.RAST.CDS.3211, Citrobacter_amalonaticus_FDAARGOS_166__.RAST.CDS.3212, Citrobacter_amalonaticus_FDAARGOS_166__.RAST.CDS.3718